Organism: Lacticaseibacillus rhamnosus GG ATCC 53103, genome GCF_000011045.1 (Bacilli); 4 of 6 orthologous groups of one pathway present.

- PpsA, Phosphoenolpyruvate synthase/pyruvate phosphate dikinase (COG0574; EC 2.7.9.1;EC 2.7.9.2): LRHM_RS11235 (WP_014570052.1, 876 aa)
- PckA, Phosphoenolpyruvate carboxykinase, ATP-dependent (COG1866; EC 4.1.1.49): LRHM_RS09000 (WP_005687703.1, 550 aa)
- FbpC, Fructose-1,6-bisphosphatase (COG3855; EC 3.1.3.11): LRHM_RS09755 (WP_014569849.1, 643 aa)
- SuhB, Archaeal fructose-1,6-bisphosphatase (COG0483; EC 3.1.3.11): LRHM_RS06335 (WP_014569610.1, 264 aa)
Not found in this genome: PckG (COG1274), Fbp (COG0158)

Pathway or system: Gluconeogenesis.
